Organism: Bacillus oleivorans. Proteins placed by automatic annotation (unreviewed entries).

Sub-pathway: GMP from XMP (L-Gln route)
Step 1 of 1: GMP synthase (glutamine-hydrolyzing) (EC 6.3.5.2). Genes: guaA (SAMN05877753_1199, A0A285D7P2)
  XMP + L-glutamine + ATP + H2O = GMP + L-glutamate + AMP + diphosphate + 2 H(+) [RHEA:11680]

Pathway: GMP biosynthesis (purine metabolism) in Bacillus oleivorans.
